# Coenzyme metabolism > iron-sulfur cluster assembly machinery > mitochondrial ISC system > assembly phase > adrenodoxin

Organism: Hordeum vulgare
Source: MapMan bin assignment (PLAZA 5.0)

Genes assigned to this bin (2):
- Horvu_MOREX_7H01G181900
- Horvu_MOREX_5H01G358200

Identifier: 7.11.2.1.5
Parent bin: Coenzyme metabolism > iron-sulfur cluster assembly machinery > mitochondrial ISC system > assembly phase
